Heme O biosynthesis in Streptomyces vietnamensis

Class: Porphyrin-containing compound metabolism. Proteins placed by automatic annotation (unreviewed entries).

Sub-pathway: heme O from protoheme
Step 1 of 1: heme o synthase (EC 2.5.1.141). Genes: ctaB (SVTN_09280, A0A0B5I8M6)
  heme b + (2E,6E)-farnesyl diphosphate + H2O = Fe(II)-heme o + diphosphate [RHEA:28070]
